A KEGG organism pathway
Organism: Candidatus Megaera endosymbiont of Mesostigma viride (Prokaryotes > Bacteria > Alphaproteobacteria > Megaera)
Derived from the reference map by orthology, which does not show that the pathway is active here.

Reactions
N-Acetyl-L-glutamate => N-Acetyl-L-glutamate 5-phosphate. ATP + N-Acetyl-L-glutamate <=> ADP + N-Acetyl-L-glutamate 5-phosphate (R02649, EC 2.7.2.8). Catalysed by acetylglutamate kinase: LF888_05980.
N-(L-Arginino)succinate => L-Arginine + Fumarate. N-(L-Arginino)succinate <=> Fumarate + L-Arginine (R01086, EC 4.3.2.1). Catalysed by argininosuccinate lyase: LF888_01225.
Ammonia => L-Glutamine. ATP + L-Glutamate + Ammonia <=> ADP + Orthophosphate + L-Glutamine (R00253, EC 6.3.1.2). Catalysed by glutamine synthetase: LF888_02420, LF888_04275, LF888_04775.
L-Glutamate <=> Ammonia. L-Glutamate + NAD+ + H2O <=> 2-Oxoglutarate + Ammonia + NADH + H+ (R00243, EC 1.4.1.2). Catalysed by glutamate dehydrogenase: LF888_02280.
2-Oxoglutarate => L-Glutamate. L-Aspartate + 2-Oxoglutarate <=> Oxaloacetate + L-Glutamate (R00355, EC 2.6.1.1). Catalysed by aspartate aminotransferase: LF888_00090.

The pathway described above: Arginine biosynthesis - Candidatus Megaera endosymbiont of Mesostigma viride
KEGG pathway menm00220
Class: Metabolism > Amino acid metabolism
